Pathway: Acarbose and validamycin biosynthesis - Bradyrhizobium daqingense
KEGG pathway bdg00525
Organism: Bradyrhizobium daqingense (Prokaryotes > Bacteria > Alphaproteobacteria > Bradyrhizobium)
Derived from the reference map by orthology, which does not show that the pathway is active here.
Only part of this genome's gene assignments is listed here.
Class: Metabolism > Biosynthesis of other secondary metabolites

Reactions
  D-Glucose 1-phosphate => dTDP-glucose. dTTP + D-Glucose 1-phosphate <=> Diphosphate + dTDP-glucose (R02328, EC 2.7.7.24). Catalysed by glucose-1-phosphate thymidylyltransferase: rfbA (LPJ38_33290).
  dTDP-glucose => dTDP-4-oxo-6-deoxy-D-glucose. dTDP-glucose <=> dTDP-4-oxo-6-deoxy-D-glucose + H2O (R06513, EC 4.2.1.46). Catalysed by dTDP-glucose 4,6-dehydratase: rfbB (LPJ38_33300).
